Detoxification

Organism: Chenopodium quinoa
Source: Plant Reactome R-CQI-9613003

Inferred computationally, by protein orthology, from the curated rice pathway; names of forms and residue numbers follow that pathway's proteins.

Parent pathway: Metabolism and regulation
Sub-pathways:
- Reactive oxygen species (ROS) homeostasis

Genes (sub-pathways included) (15): LOC110682507, LOC110683419, LOC110685810, LOC110688303, LOC110701895, LOC110704472, LOC110712749, LOC110715711, LOC110721829, LOC110722611, LOC110730872, LOC110731170, LOC110736865, LOC110737002, LOC110739342
Oryza sativa Japonica Group genes: CPK13, CPK5, RBOHE, RBOHF